A KEGG organism pathway
Organism: Bacteroides helcogenes (Prokaryotes > Bacteria > Bacteroidota > Bacteroides)
Derived from the reference map by orthology, which does not show that the pathway is active here.

## Reaction sequence 1 (genes listed for only part of it)
1. 5-Phospho-alpha-D-ribose 1-diphosphate + L-Glutamine => 5-Phosphoribosylamine. 5-Phosphoribosylamine + Diphosphate + L-Glutamate <=> L-Glutamine + 5-Phospho-alpha-D-ribose 1-diphosphate + H2O (R01072, EC 2.4.2.14). Catalysed by amidophosphoribosyltransferase: Bache_2100, Bache_1673.
2. 5-Phosphoribosylamine => 5'-Phosphoribosylglycinamide. ATP + 5-Phosphoribosylamine + Glycine <=> ADP + Orthophosphate + 5'-Phosphoribosylglycinamide (R04144, EC 6.3.4.13). Catalysed by phosphoribosylamine---glycine ligase: Bache_0781.
3. 5'-Phosphoribosylglycinamide => 5'-Phosphoribosyl-N-formylglycinamide. 10-Formyltetrahydrofolate + 5'-Phosphoribosylglycinamide <=> Tetrahydrofolate + 5'-Phosphoribosyl-N-formylglycinamide (R04325, EC 2.1.2.2). Catalysed by phosphoribosylglycinamide formyltransferase 1: Bache_0552. Alternatively: Formate + ATP + 5'-Phosphoribosylglycinamide <=> ADP + Orthophosphate + 5'-Phosphoribosyl-N-formylglycinamide (R06974, EC 6.3.1.21). Catalysed by phosphoribosylglycinamide formyltransferase 2: Bache_2194.
4. 5'-Phosphoribosyl-N-formylglycinamide => 2-(Formamido)-N1-(5'-phosphoribosyl)acetamidine. ATP + 5'-Phosphoribosyl-N-formylglycinamide + L-Glutamine + H2O <=> ADP + Orthophosphate + 2-(Formamido)-N1-(5'-phosphoribosyl)acetamidine + L-Glutamate (R04463, EC 6.3.5.3). Catalysed by phosphoribosylformylglycinamidine synthase: Bache_3097.
5. 2-(Formamido)-N1-(5'-phosphoribosyl)acetamidine => Aminoimidazole ribotide. ATP + 2-(Formamido)-N1-(5'-phosphoribosyl)acetamidine <=> ADP + Orthophosphate + Aminoimidazole ribotide (R04208, EC 6.3.3.1). Catalysed by phosphoribosylformylglycinamidine cyclo-ligase: Bache_1404.
6. Aminoimidazole ribotide => 5-Carboxyamino-1-(5-phospho-D-ribosyl)imidazole. Reaction R07404. No gene is listed for this step.
7. 5-Carboxyamino-1-(5-phospho-D-ribosyl)imidazole <=> 1-(5-Phospho-D-ribosyl)-5-amino-4-imidazolecarboxylate (R07405, EC 5.4.99.18). Catalysed by 5-(carboxyamino)imidazole ribonucleotide mutase: Bache_0946.
8. 1-(5-Phospho-D-ribosyl)-5-amino-4-imidazolecarboxylate <=> 1-(5'-Phosphoribosyl)-5-amino-4-(N-succinocarboxamide)-imidazole. ATP + 1-(5-Phospho-D-ribosyl)-5-amino-4-imidazolecarboxylate + L-Aspartate <=> ADP + Orthophosphate + 1-(5'-Phosphoribosyl)-5-amino-4-(N-succinocarboxamide)-imidazole (R04591, EC 6.3.2.6). Catalysed by phosphoribosylaminoimidazole-succinocarboxamide synthase: Bache_1416.
9. 1-(5'-Phosphoribosyl)-5-amino-4-(N-succinocarboxamide)-imidazole <=> 1-(5'-Phosphoribosyl)-5-amino-4-imidazolecarboxamide. 1-(5'-Phosphoribosyl)-5-amino-4-(N-succinocarboxamide)-imidazole <=> Fumarate + 1-(5'-Phosphoribosyl)-5-amino-4-imidazolecarboxamide (R04559, EC 4.3.2.2). Catalysed by adenylosuccinate lyase: Bache_0152.
10. 1-(5'-Phosphoribosyl)-5-amino-4-imidazolecarboxamide => 1-(5'-Phosphoribosyl)-5-formamido-4-imidazolecarboxamide. 10-Formyltetrahydrofolate + 1-(5'-Phosphoribosyl)-5-amino-4-imidazolecarboxamide <=> Tetrahydrofolate + 1-(5'-Phosphoribosyl)-5-formamido-4-imidazolecarboxamide (R04560, EC 2.1.2.3). Catalysed by phosphoribosylaminoimidazolecarboxamide formyltransferase / IMP cyclohydrolase: IMP cyclohydrolase (Bache_1145).
11. 1-(5'-Phosphoribosyl)-5-formamido-4-imidazolecarboxamide <=> IMP. IMP + H2O <=> 1-(5'-Phosphoribosyl)-5-formamido-4-imidazolecarboxamide (R01127, EC 3.5.4.10). Catalysed by phosphoribosylaminoimidazolecarboxamide formyltransferase / IMP cyclohydrolase: IMP cyclohydrolase.

## Reaction sequence 2 (genes listed for only part of it)
1. IMP => Xanthosine 5'-phosphate. IMP + NAD+ + H2O <=> Xanthosine 5'-phosphate + NADH + H+ (R01130, EC 1.1.1.205). Catalysed by IMP dehydrogenase: Bache_0193.
2. Xanthosine 5'-phosphate => GMP. ATP + Xanthosine 5'-phosphate + Ammonia <=> AMP + Diphosphate + GMP (R01230, EC 6.3.5.2). Catalysed by GMP synthase (glutamine-hydrolysing): Bache_1451. Alternatively: ATP + Xanthosine 5'-phosphate + L-Glutamine + H2O <=> AMP + Diphosphate + GMP + L-Glutamate (R01231, EC 6.3.5.2). Catalysed by GMP synthase (glutamine-hydrolysing): Bache_1451.
3. GMP <=> GDP. ATP + GMP <=> ADP + GDP (R00332, EC 2.7.4.8). Catalysed by guanylate kinase: Bache_3212.
4. GDP <=> GTP. Reaction R00330. No gene is listed for this step.

## Reaction sequence 3 (genes listed for only part of it)
1. AMP => IMP. Reaction R00181. No gene is listed for this step.
2. IMP => Inosine. IMP + H2O <=> Inosine + Orthophosphate (R01126, EC 3.1.3.5). Catalysed by 5'-nucleotidase: Bache_0246; 5'/3'-nucleotidase: 5'-nucleotidase (Bache_1253).
3. From the substrate of step 1: AMP => Adenosine. AMP + H2O <=> Adenosine + Orthophosphate (R00183, EC 3.1.3.5). Catalysed by 5'-nucleotidase: Bache_0246; 5'/3'-nucleotidase: 5'-nucleotidase.
4. Adenosine => Inosine. Adenosine + H2O <=> Inosine + Ammonia (R01560, EC 3.5.4.4). Catalysed by purine-nucleoside/S-methyl-5'-thioadenosine phosphorylase / adenosine deaminase: Bache_1422.
5. Inosine <=> Hypoxanthine. Inosine + Orthophosphate <=> Hypoxanthine + alpha-D-Ribose 1-phosphate (R01863, EC 2.4.2.1). Catalysed by purine-nucleoside phosphorylase: Bache_3176; purine-nucleoside/S-methyl-5'-thioadenosine phosphorylase / adenosine deaminase: Bache_1422.
6. Hypoxanthine => Xanthine. Reaction R01768 or R01769. No gene is listed for this step.
7. Xanthine => Urate. Reaction R02103 or R02107. No gene is listed for this step.

## Reaction sequence 4 (genes listed for only part of it)
1. IMP => N6-(1,2-Dicarboxyethyl)-AMP. GTP + IMP + L-Aspartate <=> GDP + Orthophosphate + N6-(1,2-Dicarboxyethyl)-AMP (R01135, EC 6.3.4.4). Catalysed by adenylosuccinate synthase: Bache_3159.
2. N6-(1,2-Dicarboxyethyl)-AMP => AMP. N6-(1,2-Dicarboxyethyl)-AMP <=> Fumarate + AMP (R01083, EC 4.3.2.2). Catalysed by adenylosuccinate lyase: Bache_0152.
3. AMP <=> ADP. ATP + AMP <=> 2 ADP (R00127, EC 2.7.4.3). Catalysed by adenylate kinase: Bache_1424.
4. ADP <=> ATP. Reaction R00331. No gene is listed for this step.

## Reaction sequence 5 (genes listed for only part of it)
1. GMP => Guanosine. GMP + H2O <=> Guanosine + Orthophosphate (R01227, EC 3.1.3.5). Catalysed by 5'-nucleotidase: Bache_0246; 5'/3'-nucleotidase: 5'-nucleotidase.
2. Guanosine <=> Guanine. Guanosine + Orthophosphate <=> Guanine + alpha-D-Ribose 1-phosphate (R02147, EC 2.4.2.1). Catalysed by purine-nucleoside phosphorylase: Bache_3176; purine-nucleoside/S-methyl-5'-thioadenosine phosphorylase / adenosine deaminase: Bache_1422.
3. Guanine => Xanthine. Guanine + H2O <=> Xanthine + Ammonia (R01676, EC 3.5.4.3). Catalysed by guanine deaminase: Bache_1603.
4. Xanthine => Urate. Reaction R02103 or R02107. No gene is listed for this step.

## Further reactions
- D-Ribose 5-phosphate => 5-Phospho-alpha-D-ribose 1-diphosphate. ATP + D-Ribose 5-phosphate <=> AMP + 5-Phospho-alpha-D-ribose 1-diphosphate (R01049, EC 2.7.6.1). Catalysed by ribose-phosphate pyrophosphokinase: Bache_2439.
- 1-(5'-Phosphoribosyl)-5-amino-4-imidazolecarboxamide <=> 5-Amino-4-imidazolecarboxyamide. 1-(5'-Phosphoribosyl)-5-amino-4-imidazolecarboxamide + Diphosphate <=> 5-Amino-4-imidazolecarboxyamide + 5-Phospho-alpha-D-ribose 1-diphosphate (R04378, EC 2.4.2.7). Catalysed by adenine phosphoribosyltransferase: Bache_0657.
- AMP => Adenine. AMP + H2O <=> Adenine + D-Ribose 5-phosphate (R00182, EC 3.2.2.4). Catalysed by AMP nucleosidase: Bache_2303.
- Hypoxanthine => IMP. IMP + Diphosphate <=> Hypoxanthine + 5-Phospho-alpha-D-ribose 1-diphosphate (R01132, EC 2.4.2.8). Catalysed by hypoxanthine phosphoribosyltransferase: Bache_1425.
- Adenine <=> Deoxyadenosine. Deoxyadenosine + Orthophosphate <=> Adenine + 2-Deoxy-D-ribose 1-phosphate (R02557, EC 2.4.2.1). Catalysed by purine-nucleoside phosphorylase: Bache_3176.
- dAMP <=> dADP. ATP + dAMP <=> ADP + dADP (R01547, EC 2.7.4.3). Catalysed by adenylate kinase: Bache_1424.
- dAMP <=> Deoxyadenosine. dAMP + H2O <=> Deoxyadenosine + Orthophosphate (R02088, EC 3.1.3.5). Catalysed by 5'-nucleotidase: Bache_0246; 5'/3'-nucleotidase: 5'-nucleotidase.
- Deoxyinosine <=> Hypoxanthine. Deoxyinosine + Orthophosphate <=> Hypoxanthine + 2-Deoxy-D-ribose 1-phosphate (R02748, EC 2.4.2.1). Catalysed by purine-nucleoside phosphorylase: Bache_3176.
- AMP <=> Adenine. AMP + Diphosphate <=> Adenine + 5-Phospho-alpha-D-ribose 1-diphosphate (R00190, EC 2.4.2.7). Catalysed by adenine phosphoribosyltransferase: Bache_0657.
- Adenosine <=> Adenine. Adenosine + Orthophosphate <=> Adenine + alpha-D-Ribose 1-phosphate (R01561, EC 2.4.2.1). Catalysed by purine-nucleoside phosphorylase: Bache_3176; purine-nucleoside/S-methyl-5'-thioadenosine phosphorylase / adenosine deaminase: Bache_1422.
- Xanthine => Xanthosine 5'-phosphate. Xanthosine 5'-phosphate + Diphosphate <=> Xanthine + 5-Phospho-alpha-D-ribose 1-diphosphate (R02142, EC 2.4.2.22, 2.4.2.8). Catalysed by hypoxanthine phosphoribosyltransferase: Bache_1425; xanthine phosphoribosyltransferase: Bache_2569.
- Xanthosine 5'-phosphate => Xanthosine. Xanthosine 5'-phosphate + H2O <=> Xanthosine + Orthophosphate (R02719, EC 3.1.3.5). Catalysed by 5'-nucleotidase: Bache_0246; 5'/3'-nucleotidase: 5'-nucleotidase.
- Xanthosine <=> Xanthine. Xanthosine + Orthophosphate <=> Xanthine + alpha-D-Ribose 1-phosphate (R02297, EC 2.4.2.1). Catalysed by purine-nucleoside phosphorylase: Bache_3176.
- ADP => dADP. dADP + Thioredoxin disulfide + H2O <=> Thioredoxin + ADP (R02017, EC 1.17.4.1). Catalysed by ribonucleoside-diphosphate reductase alpha chain: Bache_0003, Bache_2351; ribonucleoside-diphosphate reductase beta chain: Bache_2352.
- ATP => 3',5'-Cyclic AMP. ATP <=> 3',5'-Cyclic AMP + Diphosphate (R00089, EC 4.6.1.1). Catalysed by adenylate cyclase: Bache_0416.
- ATP => dATP. ATP + Formate <=> dATP + CO2 + H2O (R11634, EC 1.1.98.6). Catalysed by ribonucleoside-triphosphate reductase (formate): Bache_2029.
- Guanine => GMP. GMP + Diphosphate <=> Guanine + 5-Phospho-alpha-D-ribose 1-diphosphate (R01229, EC 2.4.2.22, 2.4.2.8). Catalysed by hypoxanthine phosphoribosyltransferase: Bache_1425; xanthine phosphoribosyltransferase: Bache_2569.
- GDP => dGDP. dGDP + Thioredoxin disulfide + H2O <=> GDP + Thioredoxin (R02019, EC 1.17.4.1). Catalysed by ribonucleoside-diphosphate reductase alpha chain: Bache_0003, Bache_2351; ribonucleoside-diphosphate reductase beta chain: Bache_2352.
- dGTP => dGMP. dGTP + H2O <=> dGMP + Diphosphate (R01855, EC 3.6.1.-). Catalysed by XTP/dITP diphosphohydrolase: Bache_0701.
- dGMP <=> Deoxyguanosine. dGMP + H2O <=> Deoxyguanosine + Orthophosphate (R01968, EC 3.1.3.5). Catalysed by 5'-nucleotidase: Bache_0246; 5'/3'-nucleotidase: 5'-nucleotidase.
- dGMP <=> dGDP. ATP + dGMP <=> ADP + dGDP (R02090, EC 2.7.4.8). Catalysed by guanylate kinase: Bache_3212.
- N6-Succino-2-amino-2'-deoxyadenylate => dZMP. N6-Succino-2-amino-2'-deoxyadenylate <=> dZMP + Fumarate (R12851, EC 4.3.2.2). Catalysed by adenylosuccinate lyase: Bache_0152.
- dZMP => dZDP. dZMP + ATP <=> dZDP + ADP (R12852, EC 2.7.4.8). Catalysed by guanylate kinase: Bache_3212.
- Deoxyguanosine <=> Guanine. Deoxyguanosine + Orthophosphate <=> Guanine + 2-Deoxy-D-ribose 1-phosphate (R01969, EC 2.4.2.1). Catalysed by purine-nucleoside phosphorylase: Bache_3176.
- dGTP => Deoxyguanosine. dGTP + H2O <=> Deoxyguanosine + Triphosphate (R01856, EC 3.1.5.1). Catalysed by dGTPase: Bache_0464.
- GTP => Guanosine 3'-diphosphate 5'-triphosphate. ATP + GTP <=> AMP + Guanosine 3'-diphosphate 5'-triphosphate (R00429, EC 2.7.6.5). Catalysed by GTP diphosphokinase / guanosine-3',5'-bis(diphosphate) 3'-diphosphatase: Bache_2188, Bache_1247.
- Guanosine 3'-diphosphate 5'-triphosphate <=> Guanosine 3',5'-bis(diphosphate). Guanosine 3'-diphosphate 5'-triphosphate + H2O <=> Guanosine 3',5'-bis(diphosphate) + Orthophosphate (R03409, EC 3.6.1.11, 3.6.1.40). Catalysed by exopolyphosphatase / guanosine-5'-triphosphate,3'-diphosphate pyrophosphatase: Bache_2268.
- Guanosine 3',5'-bis(diphosphate) <=> GDP. Guanosine 3',5'-bis(diphosphate) + H2O <=> GDP + Diphosphate (R00336, EC 3.1.7.2). Catalysed by GTP diphosphokinase / guanosine-3',5'-bis(diphosphate) 3'-diphosphatase: Bache_2188, Bache_1247.
- GTP => 3',5'-Cyclic GMP. GTP <=> 3',5'-Cyclic GMP + Diphosphate (R00434, EC 4.6.1.1). Catalysed by adenylate cyclase: Bache_0416.
- GTP => dGTP. GTP + Formate <=> dGTP + CO2 + H2O (R11633, EC 1.1.98.6). Catalysed by ribonucleoside-triphosphate reductase (formate): Bache_2029.
- ITP => IMP. ITP + H2O <=> IMP + Diphosphate (R00720, EC 3.6.1.66). Catalysed by XTP/dITP diphosphohydrolase: Bache_0701.
- alpha-D-Ribose 1-phosphate <=> D-Ribose 5-phosphate (R01057, EC 5.4.2.2). Catalysed by phosphoglucomutase: Bache_1995.
- XTP => Xanthosine 5'-phosphate. XTP + H2O <=> Xanthosine 5'-phosphate + Diphosphate (R02720, EC 3.6.1.66). Catalysed by XTP/dITP diphosphohydrolase: Bache_0701.
- dITP => 2'-Deoxyinosine 5'-phosphate. dITP + H2O <=> 2'-Deoxyinosine 5'-phosphate + Diphosphate (R03531, EC 3.6.1.66). Catalysed by XTP/dITP diphosphohydrolase: Bache_0701.
- 2',3'-Cyclic AMP => 3'-AMP. 2',3'-Cyclic AMP + H2O <=> 3'-AMP (R03537, EC 3.1.4.16). Catalysed by 2',3'-cyclic-nucleotide 2'-phosphodiesterase / 3'-nucleotidase: Bache_2762.
- 3'-AMP => Adenosine. 3'-AMP + H2O <=> Adenosine + Orthophosphate (R01562, EC 3.1.3.6). Catalysed by 2',3'-cyclic-nucleotide 2'-phosphodiesterase / 3'-nucleotidase: Bache_2762; 5'/3'-nucleotidase: 5'-nucleotidase.
- 2',3'-Cyclic GMP => Guanosine 3'-phosphate. 2',3'-Cyclic GMP + H2O <=> Guanosine 3'-phosphate (R05135, EC 3.1.4.16). Catalysed by 2',3'-cyclic-nucleotide 2'-phosphodiesterase / 3'-nucleotidase: Bache_2762.
- Guanosine 3'-phosphate => Guanosine. Guanosine 3'-phosphate + H2O <=> Guanosine + Orthophosphate (R02148, EC 3.1.3.6). Catalysed by 2',3'-cyclic-nucleotide 2'-phosphodiesterase / 3'-nucleotidase: Bache_2762; 5'/3'-nucleotidase: 5'-nucleotidase.
- Sulfate => Adenylyl sulfate. ATP + Sulfate <=> Diphosphate + Adenylyl sulfate (R00529, EC 2.7.7.4). Catalysed by sulfate adenylyltransferase subunit 1: Bache_2851; sulfate adenylyltransferase subunit 2: Bache_2852.
- Adenylyl sulfate => 3'-Phosphoadenylyl sulfate. ATP + Adenylyl sulfate <=> ADP + 3'-Phosphoadenylyl sulfate (R00509, EC 2.7.1.25). Catalysed by adenylylsulfate kinase: Bache_2853.

The pathway described above: Purine metabolism - Bacteroides helcogenes
KEGG pathway bhl00230
Class: Metabolism > Nucleotide metabolism

## Modules complete in this genome
- PRPP biosynthesis, ribose-5P => PRPP (M00005)
